Glycolysis in Acinetobacter higginsii

Class: Carbohydrate degradation. Proteins placed by automatic annotation (unreviewed entries).

Sub-pathway: D-glyceraldehyde 3-phosphate and glycerone phosphate from D-glucose
Step 2 of 4: glucose-6-phosphate isomerase (EC 5.3.1.9). Genes: pgi (F902_00640, N9RUG5)
  alpha-D-glucose 6-phosphate = beta-D-fructose 6-phosphate [RHEA:11816]
Step 4 of 4: fructose-bisphosphate aldolase (EC 4.1.2.13). Genes: F902_02782 (N9T3V7)
  beta-D-fructose 1,6-bisphosphate = D-glyceraldehyde 3-phosphate + dihydroxyacetone phosphate [RHEA:14729]

Sub-pathway: D-glyceraldehyde 3-phosphate from glycerone phosphate
Step 1 of 1: triose-phosphate isomerase (EC 5.3.1.1). Genes: tpiA (F902_00333, N9RW00)
  D-glyceraldehyde 3-phosphate = dihydroxyacetone phosphate [RHEA:18585]

Sub-pathway: pyruvate from D-glyceraldehyde 3-phosphate
Step 2 of 5: phosphoglycerate kinase (EC 2.7.2.3). Genes: pgk (F902_01952, N9T2K9)
  (2R)-3-phosphoglycerate + ATP = (2R)-3-phospho-glyceroyl phosphate + ADP [RHEA:14801]
Step 3 of 5: phosphoglycerate mutase (2,3-diphosphoglycerate-dependent) (EC 5.4.2.11); phosphoglycerate mutase (2,3-diphosphoglycerate-independent) (EC 5.4.2.12). Genes: gpmI (F902_00428, N9T6F9)
  (2R)-2-phosphoglycerate = (2R)-3-phosphoglycerate [RHEA:15901]
Step 4 of 5: phosphopyruvate hydratase (EC 4.2.1.11). Genes: eno (F902_02632, N9T3F5)
  (2R)-2-phosphoglycerate = phosphoenolpyruvate + H2O [RHEA:10164]
